Lelliottia_amnigena_S43_bc43_testmultiplegenomes (TheMEMOLab/SalmonMicrobialGenomeAtlas_SMGA): Exchange/demand reaction
Organism: Lelliottia amnigena
152 reactions.
The model file names no subsystems; reactions are grouped by the subsystem or pathway that their identifiers have in BiGG, VMH, KEGG or MetaCyc, so a group may be only a fragment of its pathway.

1. DM_atp_c_
   ATP + H2O => H+ + ADP + Phosphate  (cytosol)

Boundary reactions, cytosol, both ways: 4,5-dihydroxy-2,3-pentanedione; Biomass: total.

Boundary reactions, extracellular space, both ways: 2-Dehydro-3-deoxy-D-gluconate; 4-Hydroxybenzoate; Acetate; N-Acetyl-D-glucosamine; Adenine; Adenosine; Adenosylcobalamin; D-Alanine; L-Alanine; D-Alanyl-D-alanine; S-Adenosyl-L-methionine; L-Arabinose; Arbutin; L-Arginine; L-Asparagine; Arsenite; L-Aspartate; Biotin; Butanesulfonate; Calcium; Cob(I)alamin; Cadmium; Cellobiose; Cys Gly; N,N'-diacetylchitobiose; Citrate; Chloride; CO2; Co2+; Copper; L-Cysteine; Cytidine; Deoxyadenosine; Deoxycytidine; Deoxyguanosine; Deoxyinosine; Deoxyuridine; Ethanesulfonate; Fe2+; Iron (Fe3+); Ferrichrome; Folate; Formate; D-Fructose; L-Fucose 1-phosphate; Fumarate; D-Glucose 6-phosphate; D-Galactose; D-Galactonate; Galactitol; D-Galacturonate; D-Glucosamine; D-Glucose; D-Gluconate; D-Glucarate; D-Glucuronate; L-Glutamine; L-Glutamate; Glycine; Glycine betaine; Glycerol; Glycerol 3-phosphate; glycys; Guanosine; Reduced glutathione; H+; Hydrogen; H2O; Hexadecanoate (n-C16:0); Hexanesulfonate; Mercury charged 2; L-Histidine; Hypoxanthine; L-Isoleucine; Inosine; Isethionic acid; Potassium; L-Lactate; Lactose; L-Leucine; L-Lysine; D-Malate; L-Malate; Maltose; Maltohexaose; Maltotriose; D-Mannose; D-Mannose 6-phosphate; Methanol; D-Methionine; L-Methionine; L-methionine-R-sulfoxide; L-Methionine Sulfoxide; Magnesium; Manganese; D-Mannitol; Methanesulfonate; Sodium; Nicotinate; Ammonium; Nickel; NMN; Nitrite; Nitrate; O2; Octadecanoate (n-C18:0); Ornithine; Pb; L-Phenylalanine; Protoheme; Phosphate; pnto_R; Diphosphate; Phenylpropanoate; ppn; L-Proline; Putrescine; Pyridoxal; Pyruvate; Ubiquinone-8; D-Ribose; Riboflavin; L-Rhamnose; Salicin; D-Sorbitol; D-Serine; L-Serine; Shikimate; Sulfate; Spermidine; Succinate; Sucrose; Sulfoacetate; Thiamin; L-Threonine; Thymine; Thymidine; Trehalose; L-Tryptophan; Thiosulfate; Tetradecanoate (n-C14:0); L-Tyrosine; Uracil; Urea; Uridine; L-Valine; Xanthine; D-Xylose; Zinc.